Organism: Streptomyces resistomycificus. Proteins placed by automatic annotation (unreviewed entries).

Member. Genes: ADK37_30265 (A0A0L8L0H8)
  C-terminal L-cysteinyl-[HypE protein] + carbamoyl phosphate + ATP + H2O = C-terminal S-carboxamide-L-cysteinyl-[HypE protein] + AMP + phosphate + diphosphate + H(+) [RHEA:55636]

Pathway: [NiFe] hydrogenase maturation (protein modification) in Streptomyces resistomycificus.
